Organism: Halorubrum coriense DSM 10284. Proteins placed by automatic annotation (unreviewed entries).

Member: coenzyme F420-0:L-glutamate ligase (EC 6.3.2.31); coenzyme F420-1:gamma-L-glutamate ligase (EC 6.3.2.34). Genes: cofE (C464_03507, M0EUD0)
  oxidized coenzyme F420-0 + GTP + L-glutamate = oxidized coenzyme F420-1 + GDP + phosphate + H(+) [RHEA:30555]
  oxidized coenzyme F420-1 + GTP + L-glutamate = oxidized coenzyme F420-2 + GDP + phosphate + H(+) [RHEA:30523]
Member: 2-phospho-L-lactate transferase (EC 2.7.8.28). Genes: cofD (C464_14305, M0EC96)
  (2S)-lactyl-2-diphospho-5'-guanosine + 7,8-didemethyl-8-hydroxy-5-deazariboflavin = oxidized coenzyme F420-0 + GMP + H(+) [RHEA:63444]
Other members. Genes: C464_07035 (M0EPU2)

Pathway: coenzyme F420 biosynthesis (cofactor biosynthesis) in Halorubrum coriense DSM 10284.
